Organism: Mus musculus
Source: Rat Genome Database disease ontology annotations
Evidence codes: ISO sequence orthology

Genes annotated directly (3):
- Slc17a9 (solute carrier family 17, member 9): ISO from ClinVar PMID:25741868
- Pmvk (phosphomevalonate kinase): ISO from ClinVar PMID:30942823
- Mvd (mevalonate (diphospho) decarboxylase): ISO from ClinVar PMID:25741868

Further genes annotated to more specific terms (3):
- Fdps (farnesyl diphosphate synthetase)
- Rnu12 (RNA U12, small nuclear)
- Mvk (mevalonate kinase)

Disease: porokeratosis
A heritable disorder of faulty keratinization characterized by the proliferation of abnormal clones of KERATINOCYTES and lesions showing varying atrophic patches surrounded by an elevated, keratotic border. These keratotic lesions can progress to overt cutaneous neoplasm. Several clinical variants are recognized, including porokeratosis of Mibelli, linear porokeratosis, disseminated superficial actinic porokeratosis, palmoplantar porokeratosis, and punctate porokeratosis.
Identifier: DOID:3805
Synonyms: disseminated superficial actinic porokeratosis; linear porokeratosis; palmoplantar porokeratosis; punctate porokeratosis
Parent terms: is a keratosis; is a Genetic Skin Diseases
Child terms with annotated genes: Porokeratosis 3, Multiple Types (1); Porokeratosis 7, Multiple Types (1); Porokeratosis 9, Multiple Types (1); Porokeratosis, Disseminated Superficial Actinic, 3 (1); Craniosynostosis, Anal Anomalies, and Porokeratosis (1); Porokeratosis, Disseminated Superficial Actinic, 8 (1); Porokeratosis 1, Multiple Types (1)
